MapMan bin: Vesicle trafficking > post-Golgi trafficking > clathrin coated vesicle (CCV) machinery > AP-4 vacuole cargo adaptor complex
Species: Miscanthus sinensis
Database: MapMan bin assignment (PLAZA 5.0)
Identifier: 22.3.1.5
Parent bin: Vesicle trafficking > post-Golgi trafficking > clathrin coated vesicle (CCV) machinery
Child terms with annotated genes: Vesicle trafficking > post-Golgi trafficking > clathrin coated vesicle (CCV) machinery > AP-4 vacuole cargo adaptor complex > large subunit epsilon (AP4E) (2); Vesicle trafficking > post-Golgi trafficking > clathrin coated vesicle (CCV) machinery > AP-4 vacuole cargo adaptor complex > large subunit beta (AP4B) (1); Vesicle trafficking > post-Golgi trafficking > clathrin coated vesicle (CCV) machinery > AP-4 vacuole cargo adaptor complex > medium subunit mu (AP4M) (3); Vesicle trafficking > post-Golgi trafficking > clathrin coated vesicle (CCV) machinery > AP-4 vacuole cargo adaptor complex > small subunit sigma (AP4S) (2)

Vesicle trafficking > post-Golgi trafficking > clathrin coated vesicle (CCV) machinery > AP-4 vacuole cargo adaptor complex > large subunit epsilon (AP4E) (2):
- Misin05G374500
- MisinT254300

Vesicle trafficking > post-Golgi trafficking > clathrin coated vesicle (CCV) machinery > AP-4 vacuole cargo adaptor complex > large subunit beta (AP4B) (1):
MisinT029400

Vesicle trafficking > post-Golgi trafficking > clathrin coated vesicle (CCV) machinery > AP-4 vacuole cargo adaptor complex > medium subunit mu (AP4M) (3):
- Misin03G336000
- Misin04G359900
- Misin11G268600

Vesicle trafficking > post-Golgi trafficking > clathrin coated vesicle (CCV) machinery > AP-4 vacuole cargo adaptor complex > small subunit sigma (AP4S) (2):
- Misin13G085900
- Misin07G314900
